Organism: Neotoma lepida. Proteins placed by automatic annotation (unreviewed entries).

Sub-pathway: protein N(6)-(lipoyl)lysine from octanoyl-[acyl-carrier-protein]
Step 1 of 2: lipoyl(octanoyl) transferase (EC 2.3.1.181). Genes: A6R68_20829 (A0A1A6HSJ9)
  octanoyl-[ACP] + L-lysyl-[protein] = N(6)-octanoyl-L-lysyl-[protein] + holo-[ACP] + H(+) [RHEA:17665]

Pathway: protein lipoylation via endogenous pathway (protein modification) in Neotoma lepida.
